Organism: Jiangella anatolica. Proteins placed by automatic annotation (unreviewed entries).

Sub-pathway: nicotinate D-ribonucleotide from nicotinate
Step 1 of 1: nicotinate phosphoribosyltransferase (EC 6.3.4.21). Genes: C1I92_32555 (A0A2W2BU31)
  5-phospho-alpha-D-ribose 1-diphosphate + nicotinate + ATP + H2O = nicotinate beta-D-ribonucleotide + ADP + phosphate + diphosphate [RHEA:36163]

Sub-pathway: deamido-NAD(+) from nicotinate D-ribonucleotide
Step 1 of 1: nicotinate-nucleotide adenylyltransferase (EC 2.7.7.18). Genes: nadD (C1I92_11185, A0A2W2C6W1)
  nicotinate beta-D-ribonucleotide + ATP + H(+) = deamido-NAD(+) + diphosphate [RHEA:22860]

Sub-pathway: NAD(+) from deamido-NAD(+) (L-Gln route)
Step 1 of 1: NAD(+) synthase (glutamine-hydrolyzing) (EC 6.3.5.1). Genes: nadE (C1I92_31015, A0A2W2B0C0)
  deamido-NAD(+) + L-glutamine + ATP + H2O = L-glutamate + AMP + diphosphate + NAD(+) + H(+) [RHEA:24384]

Sub-pathway: quinolinate from L-kynurenine
Step 2 of 3: kynureninase (EC 3.7.1.3). Genes: kynU (C1I92_04775, A0A2W2BJJ0)
  3-hydroxy-L-kynurenine + H2O = 3-hydroxyanthranilate + L-alanine + H(+) [RHEA:25143]
  L-kynurenine + H2O = anthranilate + L-alanine + H(+) [RHEA:16813]

Sub-pathway: quinolinate from iminoaspartate
Step 1 of 1: quinolinate synthase (EC 2.5.1.72). Genes: nadA (C1I92_17350, A0A2W2BPL6)
  iminosuccinate + dihydroxyacetone phosphate = quinolinate + phosphate + 2 H2O + H(+) [RHEA:25888]

Pathway: NAD(+) biosynthesis (cofactor biosynthesis) in Jiangella anatolica.
